Protein homeostasis > ubiquitin-proteasome system > 26S proteasome > 20S core particle > beta-type components > component beta type-5
Petunia axillaris, MapMan bin assignment (PLAZA 5.0)

Identifier: 19.2.5.1.2.5
Parent bin: Protein homeostasis > ubiquitin-proteasome system > 26S proteasome > 20S core particle > beta-type components

Genes assigned to this bin (2):
- Peaxi162Scf00858g00310
- Peaxi162Scf01227g00031
